L-tyrosine biosynthesis in Mumia zhuanghuii

Class: Amino-acid biosynthesis. Proteins placed by automatic annotation (unreviewed entries).

Sub-pathway: (4-hydroxyphenyl)pyruvate from prephenate (NAD(+) route)
Step 1 of 1: prephenate dehydrogenase (EC 1.3.1.12). Genes: FHE65_32035 (A0A5C4M9J1), FE697_017640 (A0A5Q6RNU2)
  prephenate + NAD(+) = 3-(4-hydroxyphenyl)pyruvate + CO2 + NADH [RHEA:13869]
